N(7)-methylguanine-tRNA biosynthesis in Golovinomyces cichoracearum

Class: tRNA modification. Proteins placed by automatic annotation (unreviewed entries).

Member: tRNA (guanine(46)-N(7))-methyltransferase (EC 2.1.1.33). Genes: TRM8 (GcM3_040018, A0A420J2C3)
  guanosine(46) in tRNA + S-adenosyl-L-methionine = N(7)-methylguanosine(46) in tRNA + S-adenosyl-L-homocysteine [RHEA:42708]
Other members. Genes: GcM3_001010 (A0A420JBB9)
